Pathway: Pyrimidine metabolism - Ziziphus jujuba (Chinese jujube)
KEGG pathway zju00240
Organism: Ziziphus jujuba (Chinese jujube) (Eukaryotes > Plants > Eudicots > Buckthorn family)
Genes are placed on KEGG's reference pathway by orthology. The organism may not use every step.
Class: Metabolism > Nucleotide metabolism

## Pyrimidine degradation, uracil => beta-alanine, thymine => 3-aminoisobutanoate (module M00046, complete in this genome)
1) Uracil <=> 5,6-Dihydrouracil. 5,6-Dihydrouracil + NADP+ <=> Uracil + NADPH + H+ (R00978, EC 1.3.1.2). Catalysed by dihydropyrimidine dehydrogenase (NADP+): 107408650.
2) 5,6-Dihydrouracil <=> 3-Ureidopropionate. 5,6-Dihydrouracil + H2O <=> 3-Ureidopropionate (R02269, EC 3.5.2.2). Catalysed by dihydropyrimidinase: 107428140, 125418751.
3) 3-Ureidopropionate => beta-Alanine. 3-Ureidopropionate + H2O <=> beta-Alanine + CO2 + Ammonia (R00905, EC 3.5.1.6). Catalysed by beta-ureidopropionase: 107427862.
4) New starting compound: Thymine <=> (R)-5,6-Dihydrothymine. (R)-5,6-Dihydrothymine + NADP+ <=> Thymine + NADPH + H+ (R01415, EC 1.3.1.2). Catalysed by dihydropyrimidine dehydrogenase (NADP+): 107408650.
5) (R)-5,6-Dihydrothymine <=> (R)-3-Ureidoisobutyrate. (R)-5,6-Dihydrothymine + H2O <=> (R)-3-Ureidoisobutyrate (R03055, EC 3.5.2.2). Catalysed by dihydropyrimidinase: 107428140, 125418751.
6) (R)-3-Ureidoisobutyrate => (R)-3-Amino-2-methylpropanoate. (R)-3-Ureidoisobutyrate + H2O <=> (R)-3-Amino-2-methylpropanoate + CO2 + Ammonia (R04666, EC 3.5.1.6). Catalysed by beta-ureidopropionase: 107427862.

## Pyrimidine deoxyribonucleotide biosynthesis, UDP => dTTP (module M00938, complete in this genome)
1) UDP => dUDP. dUDP + Thioredoxin disulfide + H2O <=> Thioredoxin + UDP (R02018, EC 1.17.4.1). Catalysed by ribonucleoside-diphosphate reductase subunit M1: 107408486, 107425514; ribonucleoside-diphosphate reductase subunit M2: 107423228, 107427918.
2) dUDP <=> dUTP. ATP + dUDP <=> ADP + dUTP (R02331, EC 2.7.4.6). Catalysed by nucleoside-diphosphate kinase: 107418203, 112493419, 132803720.
3) dUTP => dUMP. dUTP + H2O <=> dUMP + Diphosphate (R02100, EC 3.6.1.23). Catalysed by dUTP diphosphatase: 107420239, 107420240.
4) dUMP => dTMP. dUMP + 5,10-Methylenetetrahydrofolate <=> Dihydrofolate + dTMP (R02101, EC 2.1.1.45). Catalysed by dihydrofolate reductase / thymidylate synthase: 107403693, 107405872.
5) dTMP => dTDP. ATP + dTMP <=> ADP + dTDP (R02094, EC 2.7.4.9). Catalysed by dTMP kinase: 107434711.
6) dTDP <=> dTTP. ATP + dTDP <=> ADP + dTTP (R02093, EC 2.7.4.6). Catalysed by nucleoside-diphosphate kinase: 107418203, 112493419, 132803720.

## Pyrimidine ribonucleotide biosynthesis, UMP => UDP/UTP,CDP/CTP (module M00052, complete in this genome)
1) UMP <=> UDP. ATP + UMP <=> ADP + UDP (R00158, EC 2.7.4.14, 2.7.4.22). Catalysed by uridylate kinase: 107427198; UMP-CMP kinase: 107414684, 107421715.
2) UDP <=> UTP. ATP + UDP <=> ADP + UTP (R00156, EC 2.7.4.6). Catalysed by nucleoside-diphosphate kinase: 107418203, 112493419, 132803720.
3) UTP => CTP. ATP + UTP + Ammonia <=> ADP + Orthophosphate + CTP (R00571, EC 6.3.4.2). Catalysed by CTP synthase: 107403358, 107424242, 107426363. Alternatively: ATP + UTP + L-Glutamine + H2O <=> ADP + Orthophosphate + CTP + L-Glutamate (R00573, EC 6.3.4.2). Catalysed by CTP synthase: 107403358, 107424242, 107426363.
4) CTP <=> CDP. ATP + CDP <=> ADP + CTP (R00570, EC 2.7.4.6). Catalysed by nucleoside-diphosphate kinase: 107418203, 112493419, 132803720.

## Deoxyribonucleotide biosynthesis, ADP/GDP/CDP/UDP => dATP/dGTP/dCTP/dUTP (module M00053, complete in this genome)
1) ADP => dADP. dADP + Thioredoxin disulfide + H2O <=> Thioredoxin + ADP (R02017, EC 1.17.4.1). Catalysed by ribonucleoside-diphosphate reductase subunit M1: 107408486, 107425514; ribonucleoside-diphosphate reductase subunit M2: 107423228, 107427918.
2) dADP => dATP. ATP + dADP <=> ADP + dATP (R01137, EC 2.7.4.6). Catalysed by nucleoside-diphosphate kinase: 107418203, 112493419, 132803720.
3) New starting compound: GDP => dGDP. dGDP + Thioredoxin disulfide + H2O <=> GDP + Thioredoxin (R02019, EC 1.17.4.1). Catalysed by ribonucleoside-diphosphate reductase subunit M1: 107408486, 107425514; ribonucleoside-diphosphate reductase subunit M2: 107423228, 107427918.
4) dGDP => dGTP. ATP + dGDP <=> ADP + dGTP (R01857, EC 2.7.4.6). Catalysed by nucleoside-diphosphate kinase: 107418203, 112493419, 132803720.
5) New starting compound: CDP => dCDP. dCDP + Thioredoxin disulfide + H2O <=> Thioredoxin + CDP (R02024, EC 1.17.4.1). Catalysed by ribonucleoside-diphosphate reductase subunit M1: 107408486, 107425514; ribonucleoside-diphosphate reductase subunit M2: 107423228, 107427918.
6) dCDP <=> dCTP. ATP + dCDP <=> ADP + dCTP (R02326, EC 2.7.4.6). Catalysed by nucleoside-diphosphate kinase: 107418203, 112493419, 132803720.
7) New starting compound: UDP => dUDP. Reaction R02018 (107408486, 107425514, 107423228, 107427918), as in step 1 of module M00938.
8) dUDP <=> dUTP. Reaction R02331 (107418203, 112493419, 132803720), as in step 2 of module M00938.

## Further reactions
* L-Glutamine => Carbamoyl phosphate. 2 ATP + L-Glutamine + HCO3- + H2O <=> 2 ADP + Orthophosphate + L-Glutamate + Carbamoyl phosphate (R00575, EC 6.3.5.5). Catalysed by carbamoyl-phosphate synthase large subunit: 107403776; carbamoyl-phosphate synthase small subunit: 107425563.
* Carbamoyl phosphate => N-Carbamoyl-L-aspartate. Carbamoyl phosphate + L-Aspartate <=> Orthophosphate + N-Carbamoyl-L-aspartate (R01397, EC 2.1.3.2). Catalysed by aspartate carbamoyltransferase catalytic subunit: 107432756.
* N-Carbamoyl-L-aspartate <=> (S)-Dihydroorotate. (S)-Dihydroorotate + H2O <=> N-Carbamoyl-L-aspartate (R01993, EC 3.5.2.3). Catalysed by dihydroorotase: 107410538.
* (S)-Dihydroorotate <=> Orotate. (S)-Dihydroorotate + Quinone <=> Orotate + Hydroquinone (R01868, EC 1.3.5.2). Catalysed by dihydroorotate dehydrogenase: 107433815.
* Orotate + 5-Phospho-alpha-D-ribose 1-diphosphate <=> Orotidine 5'-phosphate. Orotidine 5'-phosphate + Diphosphate <=> Orotate + 5-Phospho-alpha-D-ribose 1-diphosphate (R01870, EC 2.4.2.10). Catalysed by uridine monophosphate synthetase: 107412769.
* Orotidine 5'-phosphate => UMP. Orotidine 5'-phosphate <=> UMP + CO2 (R00965, EC 4.1.1.23). Catalysed by uridine monophosphate synthetase: 107412769.
* Uracil => UMP. UMP + Diphosphate <=> Uracil + 5-Phospho-alpha-D-ribose 1-diphosphate (R00966, EC 2.4.2.9). Catalysed by uracil phosphoribosyltransferase: 107430798, 107430802.
* UMP => Uridine. UMP + H2O <=> Uridine + Orthophosphate (R00963, EC 3.1.3.5). Catalysed by 5'/3'-nucleotidase: 107423200, 107424065, 107425255.
* Uridine => UMP. ATP + Uridine <=> ADP + UMP (R00964, EC 2.7.1.48). Catalysed by uridine kinase: 107407445, 107415220, 107418915, 107428271, 125424257.
* Uracil <=> Pseudouridine 5'-phosphate. Uracil + D-Ribose 5-phosphate <=> Pseudouridine 5'-phosphate + H2O (R01055, EC 4.2.1.70). Catalysed by pseudouridylate synthase: 107410795.
* Uridine => UMP. UTP + Uridine <=> UDP + UMP (R00967). Catalysed by uridine kinase: 107407445, 107415220, 107418915, 107428271, 125424257.
* Uridine => UMP. GTP + Uridine <=> GDP + UMP (R00968, EC 2.7.1.48). Catalysed by uridine kinase: 107407445, 107415220, 107418915, 107428271, 125424257.
* Uridine => UMP. ITP + Uridine <=> IDP + UMP (R00970). Catalysed by uridine kinase: 107407445, 107415220, 107418915, 107428271, 125424257.
* Uridine => Uracil. Uridine + H2O <=> Uracil + D-Ribose (R01080, EC 3.2.2.3). Catalysed by uridine nucleosidase: 107415692, 107434952.
* Uridine => UMP. dGTP + Uridine <=> dGDP + UMP (R01880). Catalysed by uridine kinase: 107407445, 107415220, 107418915, 107428271, 125424257.
* Uridine => UMP. dTTP + Uridine <=> dTDP + UMP (R02097). Catalysed by uridine kinase: 107407445, 107415220, 107418915, 107428271, 125424257.
* Uridine => UMP. dCTP + Uridine <=> dCDP + UMP (R02327). Catalysed by uridine kinase: 107407445, 107415220, 107418915, 107428271, 125424257.
* Uridine => UMP. dUTP + Uridine <=> dUDP + UMP (R02332). Catalysed by uridine kinase: 107407445, 107415220, 107418915, 107428271, 125424257.
* UDP => UMP. UDP + H2O <=> UMP + Orthophosphate (R00155, EC 3.6.1.5). Catalysed by apyrase: 107410383, 107434338; apyrase: 107404044.
* dUMP => dUDP. ATP + dUMP <=> ADP + dUDP (R02098, EC 2.7.4.9). Catalysed by dTMP kinase: 107434711.
* dUMP => Deoxyuridine. dUMP + H2O <=> Deoxyuridine + Orthophosphate (R02102, EC 3.1.3.5, 3.1.3.89). Catalysed by 5'/3'-nucleotidase: 107423200, 107424065, 107425255; 5'-deoxynucleotidase: 107419018.
* Deoxyuridine => dUMP. ATP + Deoxyuridine <=> ADP + dUMP (R02099, EC 2.7.1.21). Catalysed by thymidine kinase: 107416993.
* dTMP => Thymidine. dTMP + H2O <=> Thymidine + Orthophosphate (R01569, EC 3.1.3.5, 3.1.3.89). Catalysed by 5'/3'-nucleotidase: 107423200, 107424065, 107425255; 5'-deoxynucleotidase: 107419018.
* Thymidine => dTMP. ATP + Thymidine <=> ADP + dTMP (R01567, EC 2.7.1.21). Catalysed by thymidine kinase: 107416993.
* dTDP => dTMP. dTDP + H2O <=> dTMP + Orthophosphate (R02092, EC 3.6.1.5). Catalysed by apyrase: 107410383, 107434338; apyrase: 107404044.
* dTTP => dTDP. dTTP + H2O <=> dTDP + Orthophosphate (R02095, EC 3.6.1.5). Catalysed by apyrase: 107410383, 107434338; apyrase: 107404044.
* dTTP => dTMP. dTTP + H2O <=> dTMP + Diphosphate (R11323, EC 3.6.1.9). Catalysed by ectonucleotide pyrophosphatase/phosphodiesterase family member 1/3: 107423960.
* UTP => UDP. UTP + H2O <=> UDP + Orthophosphate (R00159, EC 3.6.1.5). Catalysed by apyrase: 107410383, 107434338; apyrase: 107404044.
* UTP => UMP. UTP + H2O <=> UMP + Diphosphate (R00662, EC 3.6.1.9). Catalysed by ectonucleotide pyrophosphatase/phosphodiesterase family member 1/3: 107423960.
* CTP => CMP. CTP + H2O <=> CMP + Diphosphate (R00515, EC 3.6.1.9). Catalysed by ectonucleotide pyrophosphatase/phosphodiesterase family member 1/3: 107423960.
* Cytidine => CMP. ATP + Cytidine <=> ADP + CMP (R00513, EC 2.7.1.48). Catalysed by uridine kinase: 107407445, 107415220, 107418915, 107428271, 125424257.
* CMP => Cytidine. CMP + H2O <=> Cytidine + Orthophosphate (R00511, EC 3.1.3.5, 3.1.3.91). Catalysed by 5'/3'-nucleotidase: 107423200, 107424065, 107425255; 7-methylguanosine nucleotidase: 107404377.
* Cytidine => CMP. UTP + Cytidine <=> UDP + CMP (R00516). Catalysed by uridine kinase: 107407445, 107415220, 107418915, 107428271, 125424257.
* CMP <=> CDP. ATP + CMP <=> ADP + CDP (R00512, EC 2.7.4.14). Catalysed by UMP-CMP kinase: 107414684, 107421715.
* CDP => CMP. CDP + H2O <=> CMP + Orthophosphate (R00514, EC 3.6.1.5). Catalysed by apyrase: 107410383, 107434338; apyrase: 107404044.
* dCTP => dCMP. dCTP + H2O <=> dCMP + Diphosphate (R01668, EC 3.6.1.12). Catalysed by dCTP diphosphatase: 107419174, 107422197, 107422862, 107426632.
* dCMP => dUMP. dCMP + H2O <=> dUMP + Ammonia (R01663, EC 3.5.4.12). Catalysed by dCMP deaminase: 107418008.
* dCMP => Deoxycytidine. dCMP + H2O <=> Deoxycytidine + Orthophosphate (R01664, EC 3.1.3.5, 3.1.3.89). Catalysed by 5'/3'-nucleotidase: 107423200, 107424065, 107425255; 5'-deoxynucleotidase: 107419018.
* dCMP <=> dCDP. ATP + dCMP <=> ADP + dCDP (R01665, EC 2.7.4.14). Catalysed by UMP-CMP kinase: 107414684, 107421715.
* 2'-Deoxy-5-hydroxymethylcytidine-5'-diphosphate => 2'-Deoxy-5-hydroxymethylcytidine-5'-triphosphate. 2'-Deoxy-5-hydroxymethylcytidine-5'-diphosphate + ATP <=> 2'-Deoxy-5-hydroxymethylcytidine-5'-triphosphate + ADP (R00139, EC 2.7.4.6). Catalysed by nucleoside-diphosphate kinase: 107418203, 112493419, 132803720.
* Cytidine => CMP. GTP + Cytidine <=> GDP + CMP (R00517, EC 2.7.1.48). Catalysed by uridine kinase: 107407445, 107415220, 107418915, 107428271, 125424257.
* Cytidine => CMP. dATP + Cytidine <=> dADP + CMP (R01548). Catalysed by uridine kinase: 107407445, 107415220, 107418915, 107428271, 125424257.
* Cytidine => CMP. dGTP + Cytidine <=> dGDP + CMP (R02091). Catalysed by uridine kinase: 107407445, 107415220, 107418915, 107428271, 125424257.
* Cytidine => CMP. dCTP + Cytidine <=> dCDP + CMP (R02371). Catalysed by uridine kinase: 107407445, 107415220, 107418915, 107428271, 125424257.
* Cytidine => CMP. dUTP + Cytidine <=> dUDP + CMP (R02372). Catalysed by uridine kinase: 107407445, 107415220, 107418915, 107428271, 125424257.
* CTP => CDP. CTP + H2O <=> CDP + Orthophosphate (R00569, EC 3.6.1.5). Catalysed by apyrase: 107410383, 107434338; apyrase: 107404044.
* P1,P4-Bis(5'-uridyl) tetraphosphate => UTP. P1,P4-Bis(5'-uridyl) tetraphosphate + H2O <=> UTP + UMP (R00969, EC 3.6.1.17). Catalysed by bis(5'-nucleosidyl)-tetraphosphatase: 107429324.
* 3'-UMP => Uridine. 3'-UMP + H2O <=> Uridine + Orthophosphate (R01877, EC 3.1.3.6). Catalysed by 5'/3'-nucleotidase: 107423200, 107424065, 107425255.
* 3'-CMP => Cytidine. 3'-CMP + H2O <=> Cytidine + Orthophosphate (R02370, EC 3.1.3.6). Catalysed by 5'/3'-nucleotidase: 107423200, 107424065, 107425255.

## Compounds on the reference map, across all species
UDP; DNA; RNA; CMP; CTP; L-Glutamine; UTP; Urea; beta-Alanine; UMP; Uracil; CDP; 5-Phospho-alpha-D-ribose 1-diphosphate; Carbamoyl phosphate; Thymine; Thymidine; 3-Oxopropanoate; dCMP; Orotate; Uridine; (S)-Dihydroorotate; dTDP; dTMP; dUMP; Cytosine; Malonate; 5,6-Dihydrouracil; N-Carbamoyl-L-aspartate; dCTP; dTTP; dUTP; Cytidine; Deoxyuridine; 2-Deoxy-D-ribose 1-phosphate; dCDP; Barbiturate; Deoxycytidine; 3',5'-Cyclic CMP; 3-Hydroxypropanoate; Orotidine 5'-phosphate; Pseudouridine 5'-phosphate; (R)-3-Amino-2-methylpropanoate; dUDP; 3'-UMP; Carbamate; Pseudouridine; Methylmalonate; 2',3'-Cyclic CMP; 2',3'-Cyclic UMP; 5-Methylcytosine; 3-Ureidopropionate; 5-Hydroxymethyldeoxycytidylate; 5-Methylbarbiturate; 3'-CMP; P1,P4-Bis(5'-uridyl) tetraphosphate; 2'-Deoxy-5-hydroxymethylcytidine-5'-diphosphate; 2'-Deoxy-5-hydroxymethylcytidine-5'-triphosphate; 3-Oxo-3-ureidopropanoate; (Z)-3-Ureidoacrylate peracid; (Z)-3-Peroxyaminoacrylate; Aminoacrylate; Ureidoacrylate; 3-Oxo-3-ureidoisobutyrate; (R)-5,6-Dihydrothymine; (R)-3-Ureidoisobutyrate; 3',5'-Cyclic UMP

## Modules complete in this genome
* Pyrimidine degradation, uracil => beta-alanine, thymine => 3-aminoisobutanoate (M00046)
* Pyrimidine ribonucleotide biosynthesis, UMP => UDP/UTP,CDP/CTP (M00052)
* Deoxyribonucleotide biosynthesis, ADP/GDP/CDP/UDP => dATP/dGTP/dCTP/dUTP (M00053)
* Pyrimidine deoxyribonucleotide biosynthesis, UDP => dTTP (M00938)

## Related pathways
* Pentose phosphate pathway; Arginine biosynthesis; Alanine, aspartate and glutamate metabolism; Valine, leucine and isoleucine degradation; beta-Alanine metabolism
